Organism: Caballeronia sordidicola. Proteins placed by automatic annotation (unreviewed entries).

Member: cytochrome-c oxidase (EC 7.1.1.9). Genes: AWB64_00803 (A0A158F5R5), AWB64_02712 (A0A158GFE7), AWB64_03489 (A0A158GTX2), BSU04_39350 (A0A226WQF7), PAMC26510_37135 (A0A242MWJ1), PAMC26510_04265 (A0A242N8L8)
  4 Fe(II)-[cytochrome c] + O2 + 8 H(+)(in) = 4 Fe(III)-[cytochrome c] + 2 H2O + 4 H(+)(out) [RHEA:11436]

Pathway: oxidative phosphorylation (energy metabolism) in Caballeronia sordidicola.
